Coenzyme metabolism > tetrapyrrol biosynthesis > protoporphyrin IX formation > coproporphyrinogen III oxidase activities > oxygen-independent coproporphyrinogen III oxidase (HemN)
Coffea canephora, MapMan bin assignment (PLAZA 5.0)

Identifier: 7.12.4.2.2
Parent bin: Coenzyme metabolism > tetrapyrrol biosynthesis > protoporphyrin IX formation > coproporphyrinogen III oxidase activities

Genes assigned to this bin (1):
- Cc04_g10340
